Phosphatidate cytidylyltransferase 1 (Cds1, UniProt O88208)

Organism: Rattus norvegicus
EC: 2.7.7.41

Function:
Provides CDP-diacylglycerol, an important precursor for the synthesis of phosphatidylinositol (PtdIns), phosphatidylglycerol, and cardiolipin. Overexpression may amplify cellular signaling responses from cytokines. May also play an important role in the signal transduction mechanism of retina and neural cells (By similarity). May play an important role in phosphoinositide synthesis, prefers 1-stearoyl-2-arachidonoyl phosphatidic acid as substrate.

Reactions catalysed:
PA(16:0/16:0) => CDP-DG(16:0/16:0)